detoxification of reactive carbonyls in chloroplasts in Chlorella ohadii
Subsystem of Chlorella Ohadii GEM (fayazsoleymani/c_ohadii_GEM), a genome-scale metabolic model of Chlorella ohadii. It holds 10 reactions and 6 genes.

reaction | equation | compartment | EC | gene rule | PMID
trans-4-hexen-3-one reductase | trans-4-hexen-3-one + NADPH + H+ -> hexan-3-one + NADP+ | cytoplasm | - | KAI7838618.1 | -
acrolein aldehyde reductase | acrolein + NADPH + H+ -> allyl alcohol + NADP+ | cytoplasm | 1.1.1.54 | KAI7837710.1 or KAI7845264.1 | -
but-1-en-3-one reductase | but-3-en-2-one + NADPH + H+ -> butan-2-one + NADP+ | cytoplasm | - | KAI7838618.1 | -
1-penten-3-one reductase | pent-1-en-3-one + NADPH + H+ -> 1-pentan-3-one + NADP+ | cytoplasm | - | KAI7838618.1 | -
crotonaldehyde redutase | (Z)-but-2-enal + NADPH + H+ -> 1-butanal + NADP+ | cytoplasm | - | KAI7838618.1 | -
methylglyoxal reductase | methylglyoxal + NADPH + H+ -> NADP+ + hydroxyacetone | cytoplasm | 1.1.1.21 | KAI7837710.1 or KAI7840021.1 or KAI7840656.1 or KAI7845264.1 | -
acrolein reductase | acrolein + NADPH + H+ -> 1-propanal + NADP+ | cytoplasm | - | KAI7838618.1 | -
trans-2-pentenal reductase;trans-2-pentenal reducatase;trans-pentenal reductase | (E)-2-pentenal + NADPH + H+ -> (E)-2-pentenol + NADP+ | cytoplasm | - | KAI7837710.1 or KAI7840656.1 or KAI7844205.1 or KAI7845264.1 | -
cis-3-hexenal reducatase;cis-3-hexenal reductase | (Z)-3-hexanal + H+ + NADPH -> (3Z)-hex-3-en-1-ol + NADP+ | endoplasmicReticulum | - | KAI7840656.1 | -
trans-2-hexenal reductase;trans-hexenal reductase;trans-2-hexenal reducatase_endoplasmicReticulum | H+ + NADPH + (E)-2-hexenal -> NADP+ + (E)-2-hexenol | endoplasmicReticulum | 1.1.1.2 | KAI7837710.1 or KAI7840656.1 or KAI7844205.1 or KAI7845264.1 | -